Vancomycin resistance - Archangium violaceum
KEGG pathway avm01502
Organism: Archangium violaceum (Prokaryotes > Bacteria > Myxococcota > Archangium)
Projected from a reference pathway through KEGG orthologs, so not all of it need apply to this organism.
Class: Human Diseases > Drug resistance: antimicrobial

Vancomycin (VCM) is a glycopeptide antibiotic agent that inhibits the synthesis of peptidolgycan in the production of bacterial cell walls. It is active in most Gram-positive bacteria and acts by binding to the D-Ala-D-Ala C-terminus of pentapeptide, thus blocking the addition of subunits to the peptidoglycan backbone. The resistance to VCM was first described among enterococci in the late 1980s in Europe. Subsequently, vancomycin-resistant enteococci (VRE) have been observed in many countries. The genes encoding resistance are carried on plasmids that can tranfer themselves from cell to cell and on tranponsons that can jump from plamids to the chromosome. Up to now, at least six resistance operon types are characterized, namely VanA, VanB, VanC, VanD, VanE and VanG. The VanA and VanB operons are detected on plasmids or in the chromosome, whereas the rest are found in the chromosome. In addition, Streptomyces, which is non-pathogenic, non-glycopeptide-producing actinomycete, also shows high-level resistance to VCM. In Streptomyces, novel genes (vanK and vanJ) are characterized with no counterparts found in the resistance clusters of pathogenic bacteria. The expression of vancomycin resistance pathway is induced by the VanS-VanR two component system, and D-Ala-D-Lac or D-Ala-D-Ser dipsipeptides are formed in place of D-Ala-D-Ala dipeptide. Thus, VCM cannot bind to pentadepsipeptide[D-Lac] or pentadepsipeptide[D-Ser]. The D-Ala-D-Lac variation shows high levels of resistance to VCM, especially in VanA type, wheras the D-Ala-D-Ser variation shows low levels of resistance. The modified pepidoglycan can interact with cross-linking enzymes (PBPs), thus cell wall is successfully formed.

## Genes
* ddpX (JQX13_05080): D-alanyl-D-alanine dipeptidase [K08641; EC 3.4.13.22]
* JQX13_27560: D-alanine--D-alanine ligase [K01921; EC 6.3.2.4]
* JQX13_28175: D-alanine--D-alanine ligase [K01921; EC 6.3.2.4]
* alr (JQX13_11715): alanine racemase [K01775; EC 5.1.1.1]
* JQX13_28140: UDP-N-acetylmuramoyl-tripeptide--D-alanyl-D-alanine ligase [K01929; EC 6.3.2.10]
* JQX13_28145: phospho-N-acetylmuramoyl-pentapeptide-transferase [K01000; EC 2.7.8.13]
* murG (JQX13_28160): undecaprenyldiphospho-muramoylpentapeptide beta-N-acetylglucosaminyltransferase [K02563; EC 2.4.1.227]
* JQX13_21715: M15 family metallopeptidase [K07260; EC 3.4.17.14]
